Organism: Xanthomonas campestris pv. campestris str. ATCC 33913. Proteins placed by automatic annotation (unreviewed entries).

Sub-pathway: phenylpyruvate from prephenate
Step 1 of 1: prephenate dehydratase (EC 4.2.1.51); chorismate mutase (EC 5.4.99.5). Genes: pheA (XCC1590, Q8PA96)
  prephenate + H(+) = 3-phenylpyruvate + CO2 + H2O [RHEA:21648]
  chorismate = prephenate [RHEA:13897]

Pathway: L-phenylalanine biosynthesis (amino-acid biosynthesis) in Xanthomonas campestris pv. campestris str. ATCC 33913.
